Organism: Punica granatum
Source: MapMan bin assignment (PLAZA 5.0)

Genes assigned to this bin (1):
- PGR031G1922

MapMan bin: Cell cycle organisation > mitosis and meiosis > chromatin condensation > condensin II complex > component CAP-D2B
Identifier: 13.3.1.3.1
Parent bin: Cell cycle organisation > mitosis and meiosis > chromatin condensation > condensin II complex
